Pathway: Terpenoid backbone biosynthesis - Rathayibacter tanaceti
KEGG pathway rte00900
Organism: Rathayibacter tanaceti (Prokaryotes > Bacteria > Actinomycetota > Rathayibacter)
Genes are placed on KEGG's reference pathway by orthology. The organism may not use every step.
Class: Metabolism > Metabolism of terpenoids and polyketides

Terpenoids, also known as isoprenoids, are a large class of natural products consisting of isoprene (C5) units. There are two biosynthetic pathways, the mevalonate pathway and the non-mevalonate pathway or the MEP/DOXP pathway, for the terpenoid building blocks: isopentenyl diphosphate (IPP) and dimethylallyl diphosphate (DMAPP). The action of prenyltransferases then generates higher-order building blocks: geranyl diphosphate (GPP), farsenyl diphosphate (FPP), and geranylgeranyl diphosphate (GGPP), which are the precursors of monoterpenoids (C10), sesquiterpenoids (C15), and diterpenoids (C20), respectively. Condensation of these building blocks gives rise to the precursors of sterols (C30) and carotenoids (C40). The MEP/DOXP pathway is absent in higher animals and fungi, but in green plants the MEP/DOXP and mevalonate pathways co-exist in separate cellular compartments. The MEP/DOXP pathway, operating in the plastids, is responsible for the formation of essential oil monoterpenes and linalyl acetate, some sesquiterpenes, diterpenes, and carotenoids and phytol. The mevalonate pathway, operating in the cytosol, gives rise to triterpenes, sterols, and most sesquiterpenes.

[C5 isoprenoid biosynthesis, non-mevalonate pathway (module M00096, complete in this genome)]
1) D-Glyceraldehyde 3-phosphate + Pyruvate <=> 1-Deoxy-D-xylulose 5-phosphate. Pyruvate + D-Glyceraldehyde 3-phosphate <=> 1-Deoxy-D-xylulose 5-phosphate + CO2 (R05636, EC 2.2.1.7). Catalysed by 1-deoxy-D-xylulose-5-phosphate synthase: dxs (GSU10_07610).
2) 1-Deoxy-D-xylulose 5-phosphate => 2-C-Methyl-D-erythritol 4-phosphate. 2-C-Methyl-D-erythritol 4-phosphate + NADP+ <=> 1-Deoxy-D-xylulose 5-phosphate + NADPH + H+ (R05688, EC 1.1.1.267). Catalysed by 1-deoxy-D-xylulose-5-phosphate reductoisomerase: GSU10_09385.
3) 2-C-Methyl-D-erythritol 4-phosphate => 4-(Cytidine 5'-diphospho)-2-C-methyl-D-erythritol. 2-C-Methyl-D-erythritol 4-phosphate + CTP <=> 4-(Cytidine 5'-diphospho)-2-C-methyl-D-erythritol + Diphosphate (R05633, EC 2.7.7.60). Catalysed by 2-C-methyl-D-erythritol 4-phosphate cytidylyltransferase / 2-C-methyl-D-erythritol 2,4-cyclodiphosphate synthase: GSU10_11380.
4) 4-(Cytidine 5'-diphospho)-2-C-methyl-D-erythritol => 2-Phospho-4-(cytidine 5'-diphospho)-2-C-methyl-D-erythritol. 4-(Cytidine 5'-diphospho)-2-C-methyl-D-erythritol + ATP <=> 2-Phospho-4-(cytidine 5'-diphospho)-2-C-methyl-D-erythritol + ADP (R05634, EC 2.7.1.148). Catalysed by 4-diphosphocytidyl-2-C-methyl-D-erythritol kinase: GSU10_04525.
5) 2-Phospho-4-(cytidine 5'-diphospho)-2-C-methyl-D-erythritol => 2-C-Methyl-D-erythritol 2,4-cyclodiphosphate. 2-Phospho-4-(cytidine 5'-diphospho)-2-C-methyl-D-erythritol <=> 2-C-Methyl-D-erythritol 2,4-cyclodiphosphate + CMP (R05637, EC 4.6.1.12). Catalysed by 2-C-methyl-D-erythritol 4-phosphate cytidylyltransferase / 2-C-methyl-D-erythritol 2,4-cyclodiphosphate synthase: GSU10_11380.
6) 2-C-Methyl-D-erythritol 2,4-cyclodiphosphate => 1-Hydroxy-2-methyl-2-butenyl 4-diphosphate. 2-C-Methyl-D-erythritol 2,4-cyclodiphosphate + 2 Reduced ferredoxin <=> 1-Hydroxy-2-methyl-2-butenyl 4-diphosphate + H2O + 2 Oxidized ferredoxin (R08689, EC 1.17.7.1). Catalysed by (E)-4-hydroxy-3-methylbut-2-enyl-diphosphate synthase: ispG (GSU10_09375). Alternatively: 1-Hydroxy-2-methyl-2-butenyl 4-diphosphate + H2O + Oxidized flavodoxin <=> 2-C-Methyl-D-erythritol 2,4-cyclodiphosphate + Reduced flavodoxin (R10859, EC 1.17.7.3). Catalysed by (E)-4-hydroxy-3-methylbut-2-enyl-diphosphate synthase: ispG.
7) 1-Hydroxy-2-methyl-2-butenyl 4-diphosphate => Isopentenyl diphosphate. 1-Hydroxy-2-methyl-2-butenyl 4-diphosphate + 2 Reduced ferredoxin + 2 H+ <=> Isopentenyl diphosphate + 2 Oxidized ferredoxin + H2O (R05884, EC 1.17.7.4). Catalysed by 4-hydroxy-3-methylbut-2-en-1-yl diphosphate reductase: GSU10_09980.
8) Isopentenyl diphosphate <=> Dimethylallyl diphosphate (R01123, EC 5.3.3.2). Catalysed by isopentenyl-diphosphate Delta-isomerase: GSU10_13045.

[C10-C20 isoprenoid biosynthesis, bacteria (module M00364, complete in this genome)]
1) Dimethylallyl diphosphate + Isopentenyl diphosphate => Geranyl diphosphate. Dimethylallyl diphosphate + Isopentenyl diphosphate <=> Diphosphate + Geranyl diphosphate (R01658, EC 2.5.1.1). Catalysed by geranylgeranyl diphosphate synthase, type I: GSU10_06340; geranylgeranyl diphosphate synthase, type II: GSU10_13040.
2) Geranyl diphosphate + Isopentenyl diphosphate => trans,trans-Farnesyl diphosphate. Geranyl diphosphate + Isopentenyl diphosphate <=> Diphosphate + trans,trans-Farnesyl diphosphate (R02003, EC 2.5.1.10). Catalysed by geranylgeranyl diphosphate synthase, type I: GSU10_06340; geranylgeranyl diphosphate synthase, type II: GSU10_13040.
3) trans,trans-Farnesyl diphosphate + Isopentenyl diphosphate => Geranylgeranyl diphosphate. trans,trans-Farnesyl diphosphate + Isopentenyl diphosphate <=> Diphosphate + Geranylgeranyl diphosphate (R02061, EC 2.5.1.29). Catalysed by geranylgeranyl diphosphate synthase, type I: GSU10_06340; geranylgeranyl diphosphate synthase, type II: GSU10_13040.

[Further reactions]
* Acetyl-CoA <=> Acetoacetyl-CoA. 2 Acetyl-CoA <=> CoA + Acetoacetyl-CoA (R00238, EC 2.3.1.9). Catalysed by acetyl-CoA C-acetyltransferase: GSU10_10825.
* Geranyl diphosphate + Isopentenyl diphosphate => 2-cis,6-trans-Farnesyl diphosphate. Geranyl diphosphate + Isopentenyl diphosphate <=> 2-cis,6-trans-Farnesyl diphosphate + Diphosphate (R08528, EC 2.5.1.68). Catalysed by short-chain Z-isoprenyl diphosphate synthase: GSU10_10030.
* 1-Hydroxy-2-methyl-2-butenyl 4-diphosphate => Dimethylallyl diphosphate. Dimethylallyl diphosphate + 2 Oxidized ferredoxin + H2O <=> 1-Hydroxy-2-methyl-2-butenyl 4-diphosphate + 2 Reduced ferredoxin + 2 H+ (R08210, EC 1.17.7.4). Catalysed by 4-hydroxy-3-methylbut-2-en-1-yl diphosphate reductase: GSU10_09980.
* trans,trans-Farnesyl diphosphate => di-trans,poly-cis-Undecaprenyl diphosphate. trans,trans-Farnesyl diphosphate + 8 Isopentenyl diphosphate <=> di-trans,poly-cis-Undecaprenyl diphosphate + 8 Diphosphate (R06447, EC 2.5.1.31). Catalysed by undecaprenyl diphosphate synthase: GSU10_08825.

[Compounds on the reference map, across all species]
Pyruvate; Acetyl-CoA; D-Glyceraldehyde 3-phosphate; Isopentenyl diphosphate; Dimethylallyl diphosphate; Acetoacetyl-CoA; Geranyl diphosphate; Geranylgeranyl diphosphate; (S)-3-Hydroxy-3-methylglutaryl-CoA; (R)-Mevalonate; trans,trans-Farnesyl diphosphate; (R)-5-Phosphomevalonate; (2E,6E)-Farnesol; (R)-5-Diphosphomevalonate; all-trans-Hexaprenyl diphosphate; cis-1,4-Polyisoprene; 2-trans,6-trans-Farnesal; all-trans-Nonaprenyl diphosphate; all-trans-Octaprenyl diphosphate; all-trans-Heptaprenyl diphosphate; Protein C-terminal S-farnesyl-L-cysteine; di-trans,poly-cis-Undecaprenyl diphosphate; Protein C-terminal S-farnesyl-L-cysteine methyl ester; Phytyl diphosphate; ditrans,polycis-Polyprenyl diphosphate; Polyprenol; 2-C-Methyl-D-erythritol 4-phosphate; 4-(Cytidine 5'-diphospho)-2-C-methyl-D-erythritol; 2-Phospho-4-(cytidine 5'-diphospho)-2-C-methyl-D-erythritol; 1-Deoxy-D-xylulose 5-phosphate; 2-C-Methyl-D-erythritol 2,4-cyclodiphosphate; 1-Hydroxy-2-methyl-2-butenyl 4-diphosphate; Isoprene; 2-cis,6-trans-Farnesyl diphosphate; all-trans-Decaprenyl diphosphate; trans,octacis-Decaprenyl diphosphate; Farnesylcysteine; 2-cis,6-cis-Farnesyl diphosphate; tritrans,heptacis-Undecaprenyl diphosphate; trans,polycis-Polyprenyl diphosphate; S-Farnesyl protein; trans,trans-Farnesyl phosphate; Isopentenyl phosphate; (R)-Mevalonate 3-phosphate; (R)-Mevalonate 3,5-bisphosphate; trans-Anhydromevalonate 5-phosphate

[Modules complete in this genome]
* C10-C20 isoprenoid biosynthesis, bacteria (M00364)
* C10-C20 isoprenoid biosynthesis, archaea (M00365)
* C5 isoprenoid biosynthesis, non-mevalonate pathway (M00096)

[Related pathways]
* Glycolysis / Gluconeogenesis; Ubiquinone and other terpenoid-quinone biosynthesis; Cysteine and methionine metabolism
